Aeropyrum pernix K1
===================

Carbohydrate-active enzymes of this genome, by CAZy family (locus or protein name [GenBank protein]).
Taxonomy ID: 272557
Lineage: cellular organisms; Archaea; Thermoproteati; Thermoproteota; Thermoprotei; Desulfurococcales; Desulfurococcaceae; Aeropyrum; Aeropyrum pernix
Glycoside Hydrolases (GH) in 3 proteins; GlycosylTransferases (GT) in 10 proteins

GH99 (1): APE_0727 (fragment) [BAA79703.1]
GH122 (1): APE_0560 [BAA79528.1]
GH130 (1): APE_0339.1 [BAA79294.2]
GT2 (4): APE_0426.1 (APE0426) [BAA79384.1]; APE_1184 (APE1184) [BAA80170.1]; APE_1192 (APE1192) [BAA80178.1]; APE_1189.1 (APE1189m) [BAA80175.2]
GT4 (4): APE_1191 (APE1191) [BAA80177.1]; APE_2066.1 (APE2066) [BAA81076.1]; APE_1528.1 (APE1528) [BAA80527.2]; APE_1188 [BAA80174.1]
GT55 (1): APE_0889.1 (APE0889;MpgS) [BAA79872.2]
GTnc (1): APE_1186.1 [BAA80172.2]